Betaine biosynthesis via choline pathway in Phalacrocorax carbo

Class: Amine and polyamine biosynthesis. Proteins placed by automatic annotation (unreviewed entries).

Sub-pathway: betaine aldehyde from choline (cytochrome c reductase route)
Step 1 of 1: choline dehydrogenase (EC 1.1.99.1). Genes: N336_06111 (A0A093R8G4)
  choline + A = betaine aldehyde + AH2 [RHEA:17433]
